L-methionine biosynthesis via de novo pathway in Neomonachus schauinslandi

Class: Amino-acid biosynthesis. Proteins placed by automatic annotation (unreviewed entries).

Sub-pathway: L-methionine from L-homocysteine (BhmT route)
Step 1 of 1: betaine--homocysteine S-methyltransferase (EC 2.1.1.5). Genes: BHMT (A0A2Y9HVH1), BHMT2 (A0A2Y9HVI2)
  L-homocysteine + glycine betaine = N,N-dimethylglycine + L-methionine [RHEA:22336]

Sub-pathway: L-methionine from L-homocysteine (MetH route)
Step 1 of 1: methionine synthase (EC 2.1.1.13). Genes: MTR (A0A2Y9HQ11)
  (6S)-5-methyl-5,6,7,8-tetrahydrofolate + L-homocysteine = (6S)-5,6,7,8-tetrahydrofolate + L-methionine [RHEA:11172]

Not placed at a step:
Other members. Genes: BHMT2 (A0A2Y9HVJ0)
